A KEGG organism pathway
Organism: Neophocaena asiaeorientalis asiaeorientalis (Yangtze finless porpoise) (Eukaryotes > Animals > Mammals > Artiodactyla)
Genes are placed on KEGG's reference pathway by orthology. The organism may not use every step.

Interactions and regulation (reference wiring, genes placed by orthology):
- Key: -> activation, -| inhibition, => induced expression, =| repressed expression, --- binding, -+- dissociation, ..> indirect effect, -/- lost interaction, ... state change.
- NCBP1 --- NCBP2; UPF1
- NUDT21 --- CPSF6/CPSF7
- CLP1 --- PCF11
- the complex of FIP1L1 + CPSF3 + CPSF2 + CPSF1 + CPSF4L/CPSF4 --- the complex of WDR33 + WDR82 + PPP1CA/PPP1CC/PPP1CB + SSU72
- NXF1 group (NXF1, NXF3, 112404600 [NXF], 112411694 [NXF]) --- NXT2/NXT1
- SYMPK --- the complex of CSTF1 + CSTF2T/CSTF2 + CSTF3
- DAZAP1/MSI1/MSI2 --- PABPC4 group (PABPC4, PABPC5, PABPC4L, PABPC1, PABPC1L, 112400763 [PABPC], 112392030 [PABPC])
- ETF1 --- the complex of UPF1 + UPF2 + UPF3B/UPF3A
- the complex of UPF1 + UPF2 + UPF3B/UPF3A --- GSPT1/GSPT2
- GSPT1/GSPT2 --- PABPC4 group
- SMG1 --- PPP2CB group (PPP2CB, PPP2CA, PPP2R1B, PPP2R1A, PPP2R2D, PPP2R2C, PPP2R2A, PPP2R2B, PPP2R3C, PPP2R3A, PPP2R3B, PPP2R5B, PPP2R5C, PPP2R5E, PPP2R5A, PPP2R5D, 112410281 [PPP2R2]); SMG7
- SMG1 -> UPF1 (phosphorylation, binding/association)
- SMG7 --- SMG5; UPF1
- SMG5 --- UPF1
- PPP2CB group --- SMG5; SMG6
- SMG6 --- UPF1
- HBS1L --- PELO

Genes:
- NCBP1 (112392610): nuclear cap-binding protein subunit 1 [K12882]
- NCBP2 (112404251): nuclear cap-binding protein subunit 2 isoform X1 [K12883]
- UPF3B (112404042): regulator of nonsense transcripts 3B isoform X1 [K14328]
- UPF3A (112404602): regulator of nonsense transcripts 3A [K14328]
- RBM8A (112391358): RNA-binding protein 8A isoform X1 [K12876]
- MAGOH (112395870): protein mago nashi homolog [K12877]
- MAGOHB (112391814): protein mago nashi homolog 2 isoform X1 [K12877]
- CASC3 (112399226): protein CASC3 [K14323]
- EIF4A3 (112410468): eukaryotic initiation factor 4A-III [K13025; EC 5.6.2.7]
- SAP18 (112405133): histone deacetylase complex subunit SAP18 [K14324]
- PNN (112411127): pinin [K13114]
- ACIN1 (112397490): apoptotic chromatin condensation inducer in the nucleus isoform X1 [K12875]
- RNPS1 (112409403): RNA-binding protein with serine-rich domain 1 isoform X1 [K14325]
- 112397693: RNA-binding protein with serine-rich domain 1-like [K14325]
- ALYREF (112410196): THO complex subunit 4 [K12881]
- DDX19A (112393354): ATP-dependent RNA helicase DDX19A [K18655; EC 5.6.2.7]
- 112393355: ATP-dependent RNA helicase DDX19B-like isoform X1 [K18655; EC 5.6.2.7]
- GLE1 (112411424): nucleoporin GLE1 [K18723]
- NXF1 (112402107): nuclear RNA export factor 1 [K14284]
- 112404600: nuclear RNA export factor 2-like [K14284]
- 112411694: LOW QUALITY PROTEIN: nuclear RNA export factor 2-like [K14284]
- NXF3 (112400918): nuclear RNA export factor 3 [K14284]
- NXT2 (112402105): NTF2-related export protein 2 isoform X1 [K14285]
- NXT1 (112403371): NTF2-related export protein 1 isoform X1 [K14285]
- DDX39B (112395394): spliceosome RNA helicase DDX39B [K12812; EC 5.6.2.7]
- PYM1 (112393943): partner of Y14 and mago [K14294]
- SRRM1 (112414260): serine/arginine repetitive matrix protein 1 isoform X1 [K13171]
- RNGTT (112401252): mRNA-capping enzyme isoform X1 [K13917; EC 2.7.7.50, 3.6.1.74]
- RNMT (112412217): mRNA cap guanine-N7 methyltransferase isoform X1 [K00565; EC 2.1.1.56]
- FUS (112399306): RNA-binding protein FUS isoform X1 [K13098]
- TARDBP (112402703): TAR DNA-binding protein 43 [K23600]
- PABPN1 (112405011): LOW QUALITY PROTEIN: polyadenylate-binding protein 2-like [K14396]
- 112406628: LOW QUALITY PROTEIN: polyadenylate-binding protein 2-like [K14396]
- PABPN1L (112393527): embryonic polyadenylate-binding protein 2 isoform X1 [K14396]
- NUDT21 (112403825): cleavage and polyadenylation specificity factor subunit 5 [K14397]
- CPSF6 (112394018): cleavage and polyadenylation specificity factor subunit 6 isoform X1 [K14398]
- CPSF7 (112402039): cleavage and polyadenylation specificity factor subunit 7 isoform X1 [K14398]
- PAPOLA (112409533): poly(A) polymerase alpha isoform X1 [K14376; EC 2.7.7.19]
- PAPOLG (112404836): poly(A) polymerase gamma [K14376; EC 2.7.7.19]
- PAPOLB (112412083): LOW QUALITY PROTEIN: poly(A) polymerase beta [K14376; EC 2.7.7.19]
- CLP1 (112402508): polyribonucleotide 5'-hydroxyl-kinase Clp1 isoform X1 [K14399; EC 2.7.1.78]
- PCF11 (112412094): pre-mRNA cleavage complex 2 protein Pcf11 isoform X1 [K14400]
- CPSF1 (112397022): LOW QUALITY PROTEIN: cleavage and polyadenylation specificity factor subunit 1 [K14401]
- CPSF2 (112393884): cleavage and polyadenylation specificity factor subunit 2 isoform X1 [K14402]
- CPSF3 (112394800): cleavage and polyadenylation specificity factor subunit 3 isoform X1 [K14403; EC 3.1.27.-]
- CPSF4L (112410103): putative cleavage and polyadenylation specificity factor subunit 4-like protein [K14404]
- CPSF4 (112400004): cleavage and polyadenylation specificity factor subunit 4 isoform X1 [K14404]
- FIP1L1 (112400741): pre-mRNA 3'-end-processing factor FIP1 isoform X1 [K14405]
- WDR33 (112395007): pre-mRNA 3' end processing protein WDR33 isoform X1 [K15542]
- WDR82 (112400548): WD repeat-containing protein 82 [K14962]
- PPP1CA (112402102): serine/threonine-protein phosphatase PP1-alpha catalytic subunit [K06269; EC 3.1.3.16]
- PPP1CC (112408799): serine/threonine-protein phosphatase PP1-gamma catalytic subunit isoform X1 [K06269; EC 3.1.3.16]
- PPP1CB (112390556): serine/threonine-protein phosphatase PP1-beta catalytic subunit [K06269; EC 3.1.3.16]
- SSU72 (112409866): RNA polymerase II subunit A C-terminal domain phosphatase SSU72 isoform X1 [K15544; EC 3.1.3.16]
- CSTF1 (112402974): cleavage stimulation factor subunit 1 [K14406]
- CSTF2T (112399589): cleavage stimulation factor subunit 2 tau variant [K14407]
- CSTF2 (112400677): cleavage stimulation factor subunit 2 isoform X1 [K14407]
- CSTF3 (112404547): cleavage stimulation factor subunit 3 isoform X1 [K14408]
- SYMPK (112415440): symplekin [K06100]
- DAZAP1 (112396277): DAZ-associated protein 1 isoform X1 [K14411]
- MSI1 (112397331): RNA-binding protein Musashi homolog 1 [K14411]
- MSI2 (112408130): RNA-binding protein Musashi homolog 2 isoform X1 [K14411]
- PABPC4 (112395561): polyadenylate-binding protein 4 isoform X1 [K13126]
- PABPC5 (112397877): polyadenylate-binding protein 5 [K13126]
- PABPC4L (112399758): LOW QUALITY PROTEIN: polyadenylate-binding protein 4-like [K13126]
- 112400763: polyadenylate-binding protein [K13126]
- PABPC1 (112407308): polyadenylate-binding protein 1 isoform X1 [K13126]
- PABPC1L (112400854): polyadenylate-binding protein 1-like isoform X1 [K13126]
- 112392030: polyadenylate-binding protein [K13126]
- ETF1 (112404390): eukaryotic peptide chain release factor subunit 1 [K03265]
- GSPT1 (112399235): eukaryotic peptide chain release factor GTP-binding subunit ERF3A isoform X1 [K03267]
- GSPT2 (112407734): eukaryotic peptide chain release factor GTP-binding subunit ERF3B [K03267]
- UPF1 (112414816): regulator of nonsense transcripts 1 [K14326; EC 5.6.2.5, 5.6.2.3]
- UPF2 (112392438): regulator of nonsense transcripts 2 isoform X1 [K14327]
- SMG1 (112399178): serine/threonine-protein kinase SMG1 isoform X1 [K08873; EC 2.7.11.1]
- SMG7 (112391166): protein SMG7 isoform X1 [K14409]
- SMG5 (112401743): protein SMG5 isoform X1 [K11125]
- SMG6 (112394058): telomerase-binding protein EST1A isoform X1 [K11124; EC 3.1.-.-]
- PPP2CB (112413111): serine/threonine-protein phosphatase 2A catalytic subunit beta isoform [K04382; EC 3.1.3.16]
- PPP2CA (112399680): serine/threonine-protein phosphatase 2A catalytic subunit alpha isoform [K04382; EC 3.1.3.16]
- PPP2R1B (112405714): serine/threonine-protein phosphatase 2A 65 kDa regulatory subunit A beta isoform isoform X1 [K03456]
- PPP2R1A (112415426): serine/threonine-protein phosphatase 2A 65 kDa regulatory subunit A alpha isoform [K03456]
- 112410281: LOW QUALITY PROTEIN: serine/threonine-protein phosphatase 2A 55 kDa regulatory subunit B beta isoform-like [K04354]
- PPP2R2D (112411217): serine/threonine-protein phosphatase 2A 55 kDa regulatory subunit B delta isoform isoform X1 [K04354]
- PPP2R2C (112393770): protein phosphatase 2, regulatory subunit B, gamma [K04354]
- PPP2R2A (112414997): serine/threonine-protein phosphatase 2A 55 kDa regulatory subunit B alpha isoform [K04354]
- PPP2R2B (112390441): serine/threonine-protein phosphatase 2A 55 kDa regulatory subunit B beta isoform isoform X1 [K04354]
- PPP2R3C (112411138): serine/threonine-protein phosphatase 2A regulatory subunit B'' subunit gamma isoform X1 [K11583]
- PPP2R3A (112400485): serine/threonine-protein phosphatase 2A regulatory subunit B'' subunit alpha isoform X1 [K11583]
- PPP2R3B (112415231): serine/threonine-protein phosphatase 2A regulatory subunit B'' subunit beta [K11583]
- PPP2R5B (112402324): serine/threonine-protein phosphatase 2A 56 kDa regulatory subunit beta isoform [K11584]
- PPP2R5C (112409649): serine/threonine-protein phosphatase 2A 56 kDa regulatory subunit gamma isoform isoform X1 [K11584]
- PPP2R5E (112403384): serine/threonine-protein phosphatase 2A 56 kDa regulatory subunit epsilon isoform isoform X1 [K11584]
- PPP2R5A (112403461): serine/threonine-protein phosphatase 2A 56 kDa regulatory subunit alpha isoform [K11584]
- PPP2R5D (112413816): serine/threonine-protein phosphatase 2A 56 kDa regulatory subunit delta isoform [K11584]
- HBS1L (112409117): HBS1-like protein isoform X1 [K14416]
- PELO (112396547): protein pelota homolog [K06965]

This pathway is mRNA surveillance pathway - Neophocaena asiaeorientalis asiaeorientalis (Yangtze finless porpoise).
KEGG pathway nasi03015
Class: Genetic Information Processing > Translation

The mRNA surveillance pathway is a quality control mechanism that detects and degrades abnormal mRNAs. These pathways include nonsense-mediated mRNA decay (NMD), nonstop mRNA decay (NSD), and no-go decay (NGD). NMD is a mechanism that eliminates mRNAs containing premature translation-termination codons (PTCs). In vertebrates, PTCs trigger efficient NMD when located upstream of an exon junction complex (EJC). Upf3, together with Upf1 and Upf2, may signal the presence of the PTC to the 5'end of the transcript, resulting in decapping and rapid exonucleolytic digestion of the mRNA. In the NSD pathway, which targets mRNAs lacking termination codons, the ribosome is believed to translate through the 3' untranslated region and stall at the end of the poly(A) tail. NSD involves an eRF3-like protein, Ski7p, which is hypothesized to bind the empty A site of the ribosome and recruit the exosome to degrade the mRNA from the 3' end. NGD targets mRNAs with stalls in translation elongation for endonucleolytic cleavage in a process involving the Dom34 and Hbs1 proteins.

Related pathways:
- Nucleocytoplasmic transport; RNA degradation; Spliceosome
